2-O-alpha-Mannosyl-D-glycerate Degradation (PW506484)

Organism: Escherichia coli (strain SE11)
Category: Metabolic
Propagated by homology from PW002096

Description
2-O-α-Mannosyl-D-glycerate (MG; also named as Alpha-Mannosylglycerate) is an organic compound that will affect the osmosis in hyperthermophilic archaea and bacteria. In E.coli, 2-O-α-mannosyl-D-glycerate PTS permease (mngA) import MG into cell, and then phosphorylate MG to 2-O-(6-phospho-α-mannosyl)-D-glycerate by phosphocarrier protein HPr. 2-O-(6-phospho-α-mannosyl)-D-glycerate is converted to glyceric acid as well as mannose 6-phosphate by alpha-mannosidase mngB. Finally, glyceric acid is catalyzed to 2-Phospho-D-glyceric acid with ATP as energy source by Glycerate kinase 2. E.coli can't use MG as osmotic stress protection, but it can use MG as a carbon source.

Reactions among these elements
1. Glyceric acid + Adenosine triphosphate => 2-Phospho-D-glyceric acid + Adenosine diphosphate + Hydrogen Ion; enzyme: glycerate kinase

Proteins
NAD(P) transhydrogenase subunit beta; Glycerate kinase; Phosphocarrier protein HPr; Transcriptional regulator

Genes in the diagram
ECSE_1723, ECSE_0539, ECSE_2706, ECSE_0789

Compounds and other labels in the diagram
2(α-D-Mannosyl)-D-glycerate; 2-O-(6-Phospho-α-mannosyl)-D-glycerate; 2-Phospho-D-glyceric acid; Adenosine diphosphate; Adenosine triphosphate; Gluconeogenesis; Glyceric acid; Hydrogen Ion; L-Malic acid; Mannose 6-phosphate; Succinyl-CoA; transcriptional regulator; Water